Organism: Sorghum bicolor. PlantSEED functional roles with their genes and reactions; genes were assigned by protein similarity to curated Arabidopsis enzymes.

NADH pyrophosphatase (EC 3.6.1.22)
  genes: Sobic.004G247600, Sobic.010G030700, Sobic.010G105300
  H2O + NAD => AMP + 2 H+ + Nicotinamide ribonucleotide
NUDIX hydrolase, NAD diphosphatase (EC 3.6.1.22)
  genes: Sobic.010G199600
  H2O + NAD => AMP + 2 H+ + Nicotinamide ribonucleotide
Nicotinamide-nucleotide adenylyltransferase (EC 2.7.7.1), eukaryotic PNAT family
  genes: Sobic.004G342600
  ATP + H+ + Nicotinamide ribonucleotide <=> NAD + PPi
  ATP + H+ + Nicotinate ribonucleotide <=> PPi + Deamido-NAD
NAD kinase (EC 2.7.1.23)
  genes: Sobic.003G432100, Sobic.005G068700, Sobic.009G123700
  ATP + NAD <=> NADP + ADP + H+
NADH kinase (EC 2.7.1.86)
  genes: Sobic.002G176800, Sobic.003G432100, Sobic.009G123700
  ATP + NADH <=> NADPH + ADP + H+
L-aspartate oxidase (EC 1.4.3.16)
  genes: Sobic.004G032400
  O2 + L-Aspartate => H2O2 + Iminoaspartate
Quinolinate synthetase (EC 2.5.1.72)
  genes: Sobic.008G089500
  Glycerone-phosphate + Iminoaspartate => 2 H2O + Phosphate + H+ + Quinolinate
Quinolinate phosphoribosyltransferase [decarboxylating] (EC 2.4.2.19)
  genes: Sobic.002G291400
  CO2 + PPi + Nicotinate ribonucleotide <=> 2 H+ + PRPP + Quinolinate
Nicotinate phosphoribosyltransferase (EC 2.4.2.11)
  genes: Sobic.001G021000, Sobic.006G080900
  H+ + Niacin + D-ribulose-1-P <=> Phosphate + Nicotinate D-ribonucleoside
  PPi + Nicotinate ribonucleotide <=> H+ + PRPP + Niacin
5'-nucleotidase (EC 3.1.3.5)
  genes: Sobic.001G153300, Sobic.002G072300, Sobic.003G274200
  H2O + Nicotinamide ribonucleotide <=> Phosphate + N-Ribosylnicotinamide
  H2O + CMP => Phosphate + Cytidine
  H2O + UMP => Phosphate + Uridine
NADH dehydrogenase [ubiquinone] 1 alpha subcomplex subunit 1
  genes: Sobic.009G176000
  NADH [inside] + 5 H+ [inside] + Ubiquinone-8 [inside] => NAD [inside] + 4 H+ [outside] + Ubiquinol-8 [inside]
NADH dehydrogenase [ubiquinone] 1 alpha subcomplex subunit 12
  genes: Sobic.001G282500
  NADH [inside] + 5 H+ [inside] + Ubiquinone-8 [inside] => NAD [inside] + 4 H+ [outside] + Ubiquinol-8 [inside]
NADH dehydrogenase [ubiquinone] 1 alpha subcomplex subunit 13
  genes: Sobic.001G473400
  NADH [inside] + 5 H+ [inside] + Ubiquinone-8 [inside] => NAD [inside] + 4 H+ [outside] + Ubiquinol-8 [inside]
NADH dehydrogenase [ubiquinone] 1 alpha subcomplex subunit 2
  genes: Sobic.009G062000
  NADH [inside] + 5 H+ [inside] + Ubiquinone-8 [inside] => NAD [inside] + 4 H+ [outside] + Ubiquinol-8 [inside]
NADH dehydrogenase [ubiquinone] 1 alpha subcomplex subunit 5
  genes: Sobic.001G392800
  NADH [inside] + 5 H+ [inside] + Ubiquinone-8 [inside] => NAD [inside] + 4 H+ [outside] + Ubiquinol-8 [inside]
NADH dehydrogenase [ubiquinone] 1 alpha subcomplex subunit 6
  genes: Sobic.003G170300
  NADH [inside] + 5 H+ [inside] + Ubiquinone-8 [inside] => NAD [inside] + 4 H+ [outside] + Ubiquinol-8 [inside]
NADH dehydrogenase [ubiquinone] 1 alpha subcomplex subunit 8
  genes: Sobic.001G404800
  NADH [inside] + 5 H+ [inside] + Ubiquinone-8 [inside] => NAD [inside] + 4 H+ [outside] + Ubiquinol-8 [inside]
NADH dehydrogenase [ubiquinone] 1 alpha subcomplex subunit 9
  genes: Sobic.004G344800
  NADH [inside] + 5 H+ [inside] + Ubiquinone-8 [inside] => NAD [inside] + 4 H+ [outside] + Ubiquinol-8 [inside]
NADH dehydrogenase [ubiquinone] 1 beta subcomplex subunit 10
  genes: Sobic.001G286200
  NADH [inside] + 5 H+ [inside] + Ubiquinone-8 [inside] => NAD [inside] + 4 H+ [outside] + Ubiquinol-8 [inside]
NADH dehydrogenase [ubiquinone] 1 beta subcomplex subunit 2
  genes: Sobic.009G212200
  NADH [inside] + 5 H+ [inside] + Ubiquinone-8 [inside] => NAD [inside] + 4 H+ [outside] + Ubiquinol-8 [inside]
NADH dehydrogenase [ubiquinone] 1 beta subcomplex subunit 3
  genes: Sobic.004G183200
  NADH [inside] + 5 H+ [inside] + Ubiquinone-8 [inside] => NAD [inside] + 4 H+ [outside] + Ubiquinol-8 [inside]
NADH dehydrogenase [ubiquinone] 1 beta subcomplex subunit 7
  genes: Sobic.001G519000
  NADH [inside] + 5 H+ [inside] + Ubiquinone-8 [inside] => NAD [inside] + 4 H+ [outside] + Ubiquinol-8 [inside]
NADH dehydrogenase [ubiquinone] 1 beta subcomplex subunit 8
  genes: Sobic.001G304400
  NADH [inside] + 5 H+ [inside] + Ubiquinone-8 [inside] => NAD [inside] + 4 H+ [outside] + Ubiquinol-8 [inside]
NADH dehydrogenase [ubiquinone] 1 beta subcomplex subunit 9
  genes: Sobic.010G264300
  NADH [inside] + 5 H+ [inside] + Ubiquinone-8 [inside] => NAD [inside] + 4 H+ [outside] + Ubiquinol-8 [inside]
NADH dehydrogenase [ubiquinone] flavoprotein 1 (EC 1.6.5.3) (EC 1.6.99.3)
  genes: Sobic.002G396700
  NADH [inside] + 5 H+ [inside] + Ubiquinone-8 [inside] => NAD [inside] + 4 H+ [outside] + Ubiquinol-8 [inside]
NADH dehydrogenase [ubiquinone] flavoprotein 2 (EC 1.6.5.3) (EC 1.6.99.3)
  genes: Sobic.009G191400
  NADH [inside] + 5 H+ [inside] + Ubiquinone-8 [inside] => NAD [inside] + 4 H+ [outside] + Ubiquinol-8 [inside]
NADH dehydrogenase [ubiquinone] iron-sulfur protein 1 (EC 1.6.5.3) (EC 1.6.99.3)
  genes: Sobic.001G115700
  NADH [inside] + 5 H+ [inside] + Ubiquinone-8 [inside] => NAD [inside] + 4 H+ [outside] + Ubiquinol-8 [inside]
NADH dehydrogenase [ubiquinone] iron-sulfur protein 4
  genes: Sobic.002G356400
  NADH [inside] + 5 H+ [inside] + Ubiquinone-8 [inside] => NAD [inside] + 4 H+ [outside] + Ubiquinol-8 [inside]
NADH dehydrogenase [ubiquinone] iron-sulfur protein 5
  genes: Sobic.007G172300
  NADH [inside] + 5 H+ [inside] + Ubiquinone-8 [inside] => NAD [inside] + 4 H+ [outside] + Ubiquinol-8 [inside]
NADH dehydrogenase [ubiquinone] iron-sulfur protein 6
  genes: Sobic.007G051000
  NADH [inside] + 5 H+ [inside] + Ubiquinone-8 [inside] => NAD [inside] + 4 H+ [outside] + Ubiquinol-8 [inside]
NADH dehydrogenase [ubiquinone] iron-sulfur protein 7 (EC 1.6.5.3) (EC 1.6.99.3)
  genes: Sobic.003G279200, Sobic.009G209400
  NADH [inside] + 5 H+ [inside] + Ubiquinone-8 [inside] => NAD [inside] + 4 H+ [outside] + Ubiquinol-8 [inside]
NADH dehydrogenase [ubiquinone] iron-sulfur protein 8 (EC 1.6.5.3) (EC 1.6.99.3)
  genes: Sobic.001G073600
  NADH [inside] + 5 H+ [inside] + Ubiquinone-8 [inside] => NAD [inside] + 4 H+ [outside] + Ubiquinol-8 [inside]
NAD synthetase (EC 6.3.1.5)
  genes: Sobic.002G112700
  ATP + NH3 + Deamido-NAD <=> NAD + PPi + AMP + H+
Nicotinamidase (EC 3.5.1.19) of PncA family, nonfunctional
  genes: Sobic.004G125400, Sobic.004G125700
  H2O + Nicotinamide <=> NH3 + Niacin
Nicotinamidase (EC 3.5.1.19), plant/cyanobacterial family
  genes: Sobic.004G208000, Sobic.006G153600
  H2O + Nicotinamide <=> NH3 + Niacin
Nicotinate-nucleotide adenylyltransferase (EC 2.7.7.18), eukaryotic PNAT family
  genes: Sobic.004G342600
  ATP + H+ + Nicotinate ribonucleotide <=> PPi + Deamido-NAD

PlantSEED subsystem: Niacin, NAD and NADP biosynthesis.
Class: Cofactors
MetaCyc pathways covered: NAD/NADH phosphorylation and dephosphorylation; pyridine nucleotide cycling (plants); NAD de novo biosynthesis I (from aspartate)